Organism: Lolium perenne
Source: MapMan bin assignment (PLAZA 5.0)

Genes assigned to this bin (1):
- V3.Lp_chr5_0G13802

MapMan bin: Cytoskeleton organisation > microtubular network > microtubule Tubulin heterodimer formation > gamma-Tubulin Ring Complex (gamma-TuRC) > component GCP3
Identifier: 20.1.2.1.3
Parent bin: Cytoskeleton organisation > microtubular network > microtubule Tubulin heterodimer formation > gamma-Tubulin Ring Complex (gamma-TuRC)
